Chorismate biosynthesis in Solidesulfovibrio carbinoliphilus subsp. oakridgensis

Class: Metabolic intermediate biosynthesis. Proteins placed by automatic annotation (unreviewed entries).

Sub-pathway: chorismate from D-erythrose 4-phosphate and phosphoenolpyruvate
Step 3 of 7: 3-dehydroquinate dehydratase (EC 4.2.1.10). Genes: aroQ (DFW101_0892, G7Q5X1)
  3-dehydroquinate = 3-dehydroshikimate + H2O [RHEA:21096]
Step 4 of 7: shikimate dehydrogenase (NADP(+)) (EC 1.1.1.25). Genes: aroE (DFW101_1775, G7Q960)
  shikimate + NADP(+) = 3-dehydroshikimate + NADPH + H(+) [RHEA:17737]
Step 5 of 7: shikimate kinase (EC 2.7.1.71). Genes: aroK (DFW101_1632, G7Q6M7), aroK (DFW101_1386, G7Q7T6)
  shikimate + ATP = 3-phosphoshikimate + ADP + H(+) [RHEA:13121]
Step 6 of 7: 3-phosphoshikimate 1-carboxyvinyltransferase (EC 2.5.1.19). Genes: aroA (DFW101_2280, G7QAU4)
  3-phosphoshikimate + phosphoenolpyruvate = 5-O-(1-carboxyvinyl)-3-phosphoshikimate + phosphate [RHEA:21256]
Step 7 of 7: chorismate synthase (EC 4.2.3.5). Genes: aroC (DFW101_2057, G7Q849)
  5-O-(1-carboxyvinyl)-3-phosphoshikimate = chorismate + phosphate [RHEA:21020]
